One subsystem of EMBL GEMs Streptosporangium roseum DSM 43021, a genome-scale metabolic model of Streptosporangium roseum DSM 43021: 22 reactions and 20 genes.
The model file names no subsystems; reactions are grouped by the subsystem or pathway that their identifiers have in BiGG, VMH, KEGG or MetaCyc, so a group may be only a fragment of its pathway.

1. Homoserine O trans acetylase, EC 2.3.1.31
   Acetyl-CoA + L-Homoserine ⇌ CoA + O Acetyl L homoserine  (cytosol)
   Genes: WP_012886864.1

2. O acetylhomoserine  thiol  lyase, EC 2.5.1.49
   Hydrogen sulfide + O Acetyl L homoserine → Acetate + H+ + L-Homocysteine  (cytosol)
   Genes: WP_012889302.1

3. Adenosylhomocysteinase, EC 3.3.1.1
   S-Adenosyl-L-homocysteine + H2O ⇌ Adenosine + L-Homocysteine  (cytosol)
   Genes: WP_012888132.1 or WP_012888133.1 or WP_012895151.1

4. Cystathionine beta synthase, EC 4.2.1.22
   L-Homocysteine + L-Serine → L-Cystathionine + H2O  (cytosol)
   Genes: WP_012890417.1 or WP_012894937.1

5. Cystathionine g lyase, EC 4.4.1.1
   L-Cystathionine + H2O → 2-Oxobutanoate + L-Cysteine + Ammonium  (cytosol)
   Genes: WP_012889302.1

6. Metb1, EC 2.5.1.48
   L-Cysteine + O Acetyl L homoserine → Acetate + L-Cystathionine + H+  (cytosol)
   Genes: WP_012889302.1

7. Cystathionine b-lyase, EC 4.4.1.8
   L-Cystathionine + H2O → L-Homocysteine + Ammonium + Pyruvate  (cytosol)
   Genes: WP_012889302.1 or WP_012889834.1

8. Homocysteine S-methyltransferase, EC 2.1.1.10
   S-Adenosyl-L-methionine + L-Homocysteine → S-Adenosyl-L-homocysteine + H+ + L-Methionine  (cytosol)
   Genes: WP_012887320.1 or WP_012889445.1

9. S-adenosylhomocysteine nucleosidase, EC 3.2.2.9
   S-Adenosyl-L-homocysteine + H2O → Adenine + S-Ribosyl-L-homocysteine  (cytosol)
   Genes: WP_012893970.1

10. Cytosine 5 methyltransferase, EC 2.1.1.37
   S-Adenosyl-L-methionine + Cytosine ⇌ S-Adenosyl-L-homocysteine + H+ + 5-Methylcytosine  (cytosol)

11. Methionine adenosyltransferase, EC 2.5.1.6
   ATP + H2O + L-Methionine → S-Adenosyl-L-methionine + Phosphate + Diphosphate  (cytosol)
   Genes: WP_012889521.1

12. Methionine g lyase, EC 4.4.1.11
   H2O + L-Methionine → 2-Oxobutanoate + Ammonium + Methanethiol  (cytosol)
   Genes: WP_012889302.1

13. Methionine oxidation (spontaneous)
   Hydrogen peroxide + L-Methionine → H2O + L-Methionine Sulfoxide  (cytosol)
   Genes: none (spontaneous)

14. L-methionine-S-oxide reductase, EC 1.8.4.14
   L-Methionine Sulfoxide + Reduced thioredoxin → H2O + L-Methionine + Oxidized thioredoxin  (cytosol)
   Genes: (WP_012887370.1 and WP_012890677.1) or (WP_012887370.1 and WP_012895721.1)

15. Methionine oxidation 2 (spontaneous)
   Hydrogen peroxide + L-Methionine → H2O + L-methionine-R-sulfoxide  (cytosol)
   Genes: none (spontaneous)

16. L-methionine-R-sulfoxide reductase, EC 1.8.4.14
   L-methionine-R-sulfoxide + Reduced thioredoxin → H2O + L-Methionine + Oxidized thioredoxin  (cytosol)
   Genes: WP_012893155.1

17. Methionine synthase, EC 2.1.1.13
   5-Methyltetrahydrofolate + L-Homocysteine → H+ + L-Methionine + 5,6,7,8-Tetrahydrofolate  (cytosol)
   Genes: WP_012891091.1 or WP_012892387.1 or WP_043654103.1 or WP_086012343.1

18. METS, EC 2.1.1.13
   5-Methyltetrahydrofolate + L-Homocysteine → L-Methionine + 5,6,7,8-Tetrahydrofolate  (cytosol)
   Genes: WP_043654103.1 or WP_086012343.1

19. O-succinylhomoserine lyase (L-cysteine), EC 2.5.1.48
   L-Cysteine + O-Succinyl-L-homoserine → L-Cystathionine + H+ + Succinate  (cytosol)
   Genes: WP_012889302.1

20. Homoserine O-succinyltransferase, EC 2.3.1.46
   L-Homoserine + Succinyl-CoA → CoA + O-Succinyl-L-homoserine  (cytosol)

21. O-succinylhomoserine lyase (H2S), EC 2.5.1.48
   Hydrogen sulfide + O-Succinyl-L-homoserine → H+ + L-Homocysteine + Succinate  (cytosol)
   Genes: WP_012889302.1

22. O succinylhomoserine lyase  elimination   reversible, EC 4.2.99.9
   H2O + O-Succinyl-L-homoserine → 2-Oxobutanoate + H+ + Ammonium + Succinate  (cytosol)
   Genes: WP_012889302.1

Subsystem: Methionine Metabolism